Naphthalene degradation in Staphylococcus carnosus (strain TM300)
Subsystem of Path2Models BMID000000142002, a genome-scale metabolic model of Staphylococcus carnosus (strain TM300). It holds 6 reactions and 3 genes.
The model assigns no subsystems; reactions are grouped by the KEGG pathway of their KEGG reaction, so a group may be only a fragment of its pathway. Arrows are two-way because the pipeline did not curate directions.

1. salicylate,NADPH:oxygen oxidoreductase (5-hydroxylating) (MNXR17489_i), EC 1.14.13.-
   H2O + NADP(+) + 2,5-dihydroxybenzoate <-> H(+) + salicylate + dioxygen + NADPH  (intracellular)
   Genes: Sca_2280

2. R06916 (MNXR16993_i), EC 1.14.13.-
   H2O + (1-naphthyl)methanol + NAD(+) <-> H(+) + NADH(2-) + dioxygen + 1-methylnaphthalene  (intracellular)
   Genes: Sca_2280

3. 1-hydroxymethylnaphthalene:NAD+ oxidoreductase (MNXR16994_i), EC 1.1.1.1
   H(+) + NADH(2-) + 1-naphthaldehyde <-> (1-naphthyl)methanol + NAD(+)  (intracellular)
   Genes: Sca_2269 or Sca_2372

4. R06926 (MNXR17003_i), EC 1.14.13.-
   H2O + (2-naphthyl)methanol + NAD(+) <-> H(+) + NADH(2-) + dioxygen + 2-methylnaphthalene  (intracellular)
   Genes: Sca_2280

5. (2-naphthyl)methanol:NAD+ oxidoreductase (MNXR12173_i), EC 1.1.1.1, 1.1.1.90
   H(+) + NADH(2-) + 2-naphthaldehyde <-> (2-naphthyl)methanol + NAD(+)  (intracellular)
   Genes: Sca_2269 or Sca_2372

6. R07709 (MNXR17488_i), EC 1.14.13.-
   H2O + NAD(+) + 2,5-dihydroxybenzoate <-> H(+) + NADH(2-) + salicylate + dioxygen  (intracellular)
   Genes: Sca_2280